AGORA2 Brachyspira aalborgi PC2022III: Glycerophospholipid metabolism
Organism: Brachyspira aalborgi PC2022III
135 reactions and 14 genes.

- 14-methyl-hexa-decanoyl-ACP + CoA ⇌ acyl carrier protein + fa12coa,Anteiso-C17:0 CoA Anteisoheptadecanoyl-CoA in the cytosol. 14-methyl-hexa-decanoyl-ACP[acyl-carrier-protein] transferase (EC 2.3.1.180), encoded by Brachyspira_aalborgi_PC2022III__.RAST.CDS.917.
- 2-methylbutanoyl-CoA(4-) + acyl carrier protein ⇌ 2-methylbutanoyl-ACP,2-methylbutyryl-ACP + CoA in the cytosol. 2-methylbutanoyl-CoA[acyl-carrier-protein] transferase (EC 2.3.1.180), encoded by Brachyspira_aalborgi_PC2022III__.RAST.CDS.917.
- 12-methyl-tetra-decanoyl-ACP + CoA ⇌ acyl carrier protein + fa4coa,Anteiso-C15:0 CoA Anteisopentadecanoyl-CoA in the cytosol. 12-methyl-tetra-decanoyl-ACP[acyl-carrier-protein] transferase (EC 2.3.1.180), encoded by Brachyspira_aalborgi_PC2022III__.RAST.CDS.917.
- acyl carrier protein + isobutyryl-CoA(4-) ⇌ 2-methylpropionyl-ACP,isobutyryl-ACP + CoA in the cytosol. 2-methylpropionyl-CoA[acyl-carrier-protein] transferase (EC 2.3.1.180), encoded by Brachyspira_aalborgi_PC2022III__.RAST.CDS.917.
- 14-methyl-pentadecanoyl-ACP + CoA ⇌ acyl carrier protein + fa6coa,Iso-C16:0 CoA Isohexadecanoyl-CoA in the cytosol. 14-methyl-pentadecanoyl-ACP[acyl-carrier-protein] transferase (EC 2.3.1.180), encoded by Brachyspira_aalborgi_PC2022III__.RAST.CDS.917.
- 15-methyl-hexa-decanoyl-ACP + CoA ⇌ acyl carrier protein + fa11coa, Iso-C17:0 CoA Isoheptadecanoyl-CoA in the cytosol. 15-methyl-hexa-decanoyl-ACP[acyl-carrier-protein] transferase (EC 2.3.1.180), encoded by Brachyspira_aalborgi_PC2022III__.RAST.CDS.917.
- 13-methyl-tetra-decanoyl-ACP + CoA ⇌ acyl carrier protein + fa3coa,Iso-C15:0 CoA Isopentadecanoyl-CoA in the cytosol. 13-methyl-tetra-decanoyl-ACP[acyl-carrier-protein] transferase (EC 2.3.1.180), encoded by Brachyspira_aalborgi_PC2022III__.RAST.CDS.917.
- 12-methyl-tridecanoyl-ACP + CoA ⇌ acyl carrier protein + fa1coa,Iso-C14:0 CoA Isotetradecanoyl-CoA in the cytosol. 12-methyl-tridecanoyl-ACP[acyl-carrier-protein] transferase (EC 2.3.1.180), encoded by Brachyspira_aalborgi_PC2022III__.RAST.CDS.917.
- acyl carrier protein + Isovaleryl-CoA ⇌ 3-methylbutanoyl-ACP,isovaleryl-ACP + CoA in the cytosol. 3-methylbutanoyl-CoA[acyl-carrier-protein] transferase (EC 2.3.1.180), encoded by Brachyspira_aalborgi_PC2022III__.RAST.CDS.917.
- CoA + Palmitoyl-ACP (n-C16:0ACP) ⇌ acyl carrier protein + Palmitoyl-CoA (n-C16:0CoA) in the cytosol. hexadecanoyl-ACP[acyl-carrier-protein] transferase (EC 2.3.1.180), encoded by Brachyspira_aalborgi_PC2022III__.RAST.CDS.917.
- CoA + Octadecanoyl-ACP (n-C18:0ACP) ⇌ acyl carrier protein + Stearoyl-CoA (n-C18:0CoA) in the cytosol. stearyl-ACP[acyl-carrier-protein] transferase (EC 2.3.1.180), encoded by Brachyspira_aalborgi_PC2022III__.RAST.CDS.917.
- CoA + Myristoyl-ACP (n-C14:0ACP) ⇌ acyl carrier protein + Tetradecanoyl-CoA (n-C14:0CoA) in the cytosol. tetradecanoyl-ACP[acyl-carrier-protein] transferase (EC 2.3.1.180), encoded by Brachyspira_aalborgi_PC2022III__.RAST.CDS.917.
- 1-tetradecanoyl-sn-glycerol 3-phosphate + Tetradecanoyl-CoA (n-C14:0CoA) → CoA + 1,2-ditetradecanoyl-sn-glycerol 3-phosphate in the cytosol. myristoyl-1-acylglycerol-3-phosphate O-acyltransferase (EC 2.3.1.51), encoded by Brachyspira_aalborgi_PC2022III__.RAST.CDS.676.
- CTP + H+ + 1,2-ditetradecanoyl-sn-glycerol 3-phosphate → CDP-1,2-ditetradecanoylglycerol + Diphosphate in the cytosol. CDP-diacylglycerol synthetase (n-C14:0) (EC 2.7.7.41), encoded by Brachyspira_aalborgi_PC2022III__.RAST.CDS.1248.
- CDP-1,2-ditetradecanoylglycerol + Glycerol 3-phosphate → CMP + H+ + Phosphatidylglycerophosphate (ditetradecanoyl, n-C14:0) in the cytosol. Phosphatidylglycerol synthase (n-C14:0) (EC 2.7.8.5), encoded by Brachyspira_aalborgi_PC2022III__.RAST.CDS.1069 or Brachyspira_aalborgi_PC2022III__.RAST.CDS.1080.
- 1-octadecanoyl-sn-glycerol 3-phosphate + Stearoyl-CoA (n-C18:0CoA) → CoA + 1,2-dioctadecanoyl-sn-glycerol 3-phosphate in the cytosol. stearoyl-1-acylglycerol-3-phosphate O-acyltransferase (EC 2.3.1.51), encoded by Brachyspira_aalborgi_PC2022III__.RAST.CDS.676.
- CTP + H+ + 1,2-dioctadecanoyl-sn-glycerol 3-phosphate → CDP-1,2-dioctadecanoylglycerol + Diphosphate in the cytosol. CDP-diacylglycerol synthetase (n-C18:0) (EC 2.7.7.41), encoded by Brachyspira_aalborgi_PC2022III__.RAST.CDS.1248.
- CDP-1,2-dioctadecanoylglycerol + Glycerol 3-phosphate → CMP + H+ + Phosphatidylglycerophosphate (dioctadecanoyl, n-C18:0) in the cytosol. Phosphatidylglycerol synthase (n-C18:0) (EC 2.7.8.5), encoded by Brachyspira_aalborgi_PC2022III__.RAST.CDS.1080 or Brachyspira_aalborgi_PC2022III__.RAST.CDS.1069.
- H2O + Phosphatidylglycerophosphate (dioctadecanoyl, n-C18:0) → Phosphatidylglycerol (dioctadecanoyl, n-C18:0) + phosphate in the cytosol. phosphatidylglycerol phosphate phosphatase (n-C18:0) (EC 3.1.3.27), no gene assigned.
- 2 Phosphatidylglycerol (dioctadecanoyl, n-C18:0) ⇌ cardiolipin (tetraoctadecanoyl, n-C18:0) + Glycerol in the cytosol. stearoyl-cardiolipin synthase (EC 2.7.8.-), encoded by Brachyspira_aalborgi_PC2022III__.RAST.CDS.2071.
- 2 Phosphatidylglycerol (ditetradecanoyl, n-C14:0) ⇌ cardiolipin (tetratetradecanoyl, n-C14:0) + Glycerol in the cytosol. myristoyl-cardiolipin synthase (EC 2.7.8.-), encoded by Brachyspira_aalborgi_PC2022III__.RAST.CDS.2071.
- 2 Phosphatidylglycerol (dihexadecanoyl, n-C16:0) ⇌ cardiolipin (tetrahexadecanoyl, n-C16:0) + Glycerol in the cytosol. palmitoyl-cardiolipin synthase (EC 2.7.8.-), encoded by Brachyspira_aalborgi_PC2022III__.RAST.CDS.2071.
- 2 Phosphatidylglycerol (12-methyl-tetradecanoyl, anteiso-C15) ⇌ cardiolipin (12-methyl-tetradecanoyl, anteiso-C15) + Glycerol in the cytosol. anteisopentadecanoyl-cardiolipin synthase (EC 2.7.8.-), encoded by Brachyspira_aalborgi_PC2022III__.RAST.CDS.2071.
- 2 Phosphatidylglycerol (14-methyl-hexadecanoyl, anteiso-C17) ⇌ cardiolipin (14-methyl-hexadecanoyl, anteiso-C17) + Glycerol in the cytosol. anteisoheptadecanoyl-cardiolipin synthase (EC 2.7.8.-), encoded by Brachyspira_aalborgi_PC2022III__.RAST.CDS.2071.
- 2 Phosphatidylglycerol (12-methyltridecanoyl, iso-C14) ⇌ cardiolipin (12-methyl-tridecanoyl, iso-C14) + Glycerol in the cytosol. isotetradecanoyl-cardiolipin synthase (EC 2.7.8.-), encoded by Brachyspira_aalborgi_PC2022III__.RAST.CDS.2071.
- 2 Phosphatidylglycerol (13-methyltetradecanoyl, iso-C15) ⇌ cardiolipin (13-methyl-tetradecanoyl, iso-C15) + Glycerol in the cytosol. isopentadecanoyl-cardiolipin synthase (EC 2.7.8.-), encoded by Brachyspira_aalborgi_PC2022III__.RAST.CDS.2071.
- 2 Phosphatidylglycerol (14-methylpentadecanoyl, iso-C16) ⇌ cardiolipin (14-methyl-pentadecanoyl, iso-C16) + Glycerol in the cytosol. isohexadecanoyl-cardiolipin synthase (EC 2.7.8.-), encoded by Brachyspira_aalborgi_PC2022III__.RAST.CDS.2071.
- 2 Phosphatidylglycerol (15-methyl-hexadecanoyl, iso-C17) ⇌ cardiolipin (15-methyl-hexadecanoyl, iso-C17) + Glycerol in the cytosol. isoheptadecanoyl-cardiolipin synthase (EC 2.7.8.-), encoded by Brachyspira_aalborgi_PC2022III__.RAST.CDS.2071.
- Glycerol + NAD+ → glycerone + H+ + NADH in the cytosol. Glycerol dehydrogenase (EC 1.1.1.6), encoded by Brachyspira_aalborgi_PC2022III__.RAST.CDS.449.
- ATP + Glycerol → ADP + Glycerol 3-phosphate + H+ in the cytosol. Glycerol Kinase (EC 2.7.1.30), encoded by Brachyspira_aalborgi_PC2022III__.RAST.CDS.1796.
- Dodecanoyl-ACP (n-C12:0ACP) + Glycerol 3-phosphate → 1-acyl-sn-glycerol 3-phosphate(2-) + acyl carrier protein in the cytosol. glycerol-3-phosphate acyltransferase (C12:0) (EC 2.3.1.15), encoded by Brachyspira_aalborgi_PC2022III__.RAST.CDS.1656 and Brachyspira_aalborgi_PC2022III__.RAST.CDS.2069.
- 1-acyl-sn-glycerol 3-phosphate(2-) + Dodecanoyl-ACP (n-C12:0ACP) → acyl carrier protein + 1,2-didodecanoyl-sn-glycerol 3-phosphate in the cytosol. 1-tetradecanoyl-sn-glycerol 3-phosphate O-acyltransferase (n-C12:0) (EC 2.3.1.51), encoded by Brachyspira_aalborgi_PC2022III__.RAST.CDS.676.
- CTP + H+ + 1,2-didodecanoyl-sn-glycerol 3-phosphate → CDP-1,2-didodecanoylglycerol + Diphosphate in the cytosol. CDP-diacylglycerol synthetase (n-C12:0) (EC 2.7.7.41), encoded by Brachyspira_aalborgi_PC2022III__.RAST.CDS.1248.
- CDP-1,2-didodecanoylglycerol + Glycerol 3-phosphate → CMP + H+ + Phosphatidylglycerophosphate (didodecanoyl, n-C12:0) in the cytosol. Phosphatidylglycerol synthase (n-C12:0) (EC 2.7.8.5), encoded by Brachyspira_aalborgi_PC2022III__.RAST.CDS.1069 or Brachyspira_aalborgi_PC2022III__.RAST.CDS.1080.
- 1-acyl-sn-glycerol 3-phosphate(2-) + H2O → laurate + Glycerol 3-phosphate + H+ in the cytosol. Lysophospholipase L1 (2-acylglycerophosphotidate, n-C12:0) (EC 3.1.1.5), encoded by Brachyspira_aalborgi_PC2022III__.RAST.CDS.658.
- Glycerol 3-phosphate + Myristoyl-ACP (n-C14:0ACP) → 1-tetradecanoyl-sn-glycerol 3-phosphate + acyl carrier protein in the cytosol. glycerol-3-phosphate acyltransferase (C14:0) (EC 2.3.1.15), encoded by Brachyspira_aalborgi_PC2022III__.RAST.CDS.2069 and Brachyspira_aalborgi_PC2022III__.RAST.CDS.1656.
- 1-tetradecanoyl-sn-glycerol 3-phosphate + Myristoyl-ACP (n-C14:0ACP) → acyl carrier protein + 1,2-ditetradecanoyl-sn-glycerol 3-phosphate in the cytosol. 1-tetradecanoyl-sn-glycerol 3-phosphate O-acyltransferase (n-C14:0) (EC 2.3.1.51), encoded by Brachyspira_aalborgi_PC2022III__.RAST.CDS.676.
- 1-tetradecanoyl-sn-glycerol 3-phosphate + H2O → Glycerol 3-phosphate + H+ + tetradecanoate (n-C14:0) in the cytosol. Lysophospholipase L1 (2-acylglycerophosphotidate, n-C14:0) (EC 3.1.1.5), encoded by Brachyspira_aalborgi_PC2022III__.RAST.CDS.658.
- Glycerol 3-phosphate + cis-tetradec-7-enoyl-[acyl-carrier protein] (n-C14:1) → 1-tetradec-7-enoyl-sn-glycerol 3-phosphate + acyl carrier protein in the cytosol. glycerol-3-phosphate acyltransferase (C14:1) (EC 2.3.1.15), encoded by Brachyspira_aalborgi_PC2022III__.RAST.CDS.1656 and Brachyspira_aalborgi_PC2022III__.RAST.CDS.2069.
- 1-tetradec-7-enoyl-sn-glycerol 3-phosphate + cis-tetradec-7-enoyl-[acyl-carrier protein] (n-C14:1) → acyl carrier protein + 1,2-ditetradec-7-enoyl-sn-glycerol 3-phosphate in the cytosol. 1-tetradec-7-enoyl-sn-glycerol 3-phosphate O-acyltransferase (n-C14:1) (EC 2.3.1.51), encoded by Brachyspira_aalborgi_PC2022III__.RAST.CDS.676.
- CTP + H+ + 1,2-ditetradec-7-enoyl-sn-glycerol 3-phosphate → CDP-1,2-ditetradec-7-enoylglycerol + Diphosphate in the cytosol. CDP-diacylglycerol synthetase (n-C14:1) (EC 2.7.7.41), encoded by Brachyspira_aalborgi_PC2022III__.RAST.CDS.1248.
- CDP-1,2-ditetradec-7-enoylglycerol + Glycerol 3-phosphate → CMP + H+ + Phosphatidylglycerophosphate (ditetradec-7-enoyl, n-C14:1) in the cytosol. Phosphatidylglycerol synthase (n-C14:1) (EC 2.7.8.5), encoded by Brachyspira_aalborgi_PC2022III__.RAST.CDS.1069 or Brachyspira_aalborgi_PC2022III__.RAST.CDS.1080.
- 1-tetradec-7-enoyl-sn-glycerol 3-phosphate + H2O → Glycerol 3-phosphate + H+ + tetradecenoate (n-C14:1) in the cytosol. Lysophospholipase L1 (2-acylglycerophosphotidate, n-C14:1) (EC 3.1.1.5), encoded by Brachyspira_aalborgi_PC2022III__.RAST.CDS.658.
- Glycerol 3-phosphate + Palmitoyl-ACP (n-C16:0ACP) → 1-hexadecanoyl-sn-glycerol 3-phosphate + acyl carrier protein in the cytosol. glycerol-3-phosphate acyltransferase (C16:0) (EC 2.3.1.15), encoded by Brachyspira_aalborgi_PC2022III__.RAST.CDS.2069 and Brachyspira_aalborgi_PC2022III__.RAST.CDS.1656.
- 1-hexadecanoyl-sn-glycerol 3-phosphate + Palmitoyl-CoA (n-C16:0CoA) → CoA + 1,2-dihexadecanoyl-sn-glycerol 3-phosphate in the cytosol. palmitoyl-1-acylglycerol-3-phosphate O-acyltransferase (EC 2.3.1.51), encoded by Brachyspira_aalborgi_PC2022III__.RAST.CDS.676.
- CTP + H+ + 1,2-dihexadecanoyl-sn-glycerol 3-phosphate → CDP-1,2-dihexadecanoylglycerol + Diphosphate in the cytosol. CDP-diacylglycerol synthetase (n-C16:0) (EC 2.7.7.41), encoded by Brachyspira_aalborgi_PC2022III__.RAST.CDS.1248.
- CDP-1,2-dihexadecanoylglycerol + Glycerol 3-phosphate → CMP + H+ + Phosphatidylglycerophosphate (dihexadecanoyl, n-C16:0) in the cytosol. Phosphatidylglycerol synthase (n-C16:0) (EC 2.7.8.5), encoded by Brachyspira_aalborgi_PC2022III__.RAST.CDS.1080 or Brachyspira_aalborgi_PC2022III__.RAST.CDS.1069.
- 1-hexadecanoyl-sn-glycerol 3-phosphate + Palmitoyl-ACP (n-C16:0ACP) → acyl carrier protein + 1,2-dihexadecanoyl-sn-glycerol 3-phosphate in the cytosol. 1-hexadecanoyl-sn-glycerol 3-phosphate O-acyltransferase (n-C16:0) (EC 2.3.1.51), encoded by Brachyspira_aalborgi_PC2022III__.RAST.CDS.676.
- 1-hexadecanoyl-sn-glycerol 3-phosphate + H2O → Glycerol 3-phosphate + H+ + Hexadecanoate (n-C16:0) in the cytosol. Lysophospholipase L1 (2-acylglycerophosphotidate, n-C16:0) (EC 3.1.1.5), encoded by Brachyspira_aalborgi_PC2022III__.RAST.CDS.658.
- Glycerol 3-phosphate + cis-hexadec-9-enoyl-[acyl-carrier protein] (n-C16:1) → 1-hexadec-9-enoyl-sn-glycerol 3-phosphate + acyl carrier protein in the cytosol. glycerol-3-phosphate acyltransferase (C16:1) (EC 2.3.1.15), encoded by Brachyspira_aalborgi_PC2022III__.RAST.CDS.1656 and Brachyspira_aalborgi_PC2022III__.RAST.CDS.2069.
- 1-hexadec-9-enoyl-sn-glycerol 3-phosphate + cis-hexadec-9-enoyl-[acyl-carrier protein] (n-C16:1) → acyl carrier protein + 1,2-dihexadec-9-enoyl-sn-glycerol 3-phosphate in the cytosol. 1-hexadec-7-enoyl-sn-glycerol 3-phosphate O-acyltransferase (n-C16:1) (EC 2.3.1.51), encoded by Brachyspira_aalborgi_PC2022III__.RAST.CDS.676.
- CTP + H+ + 1,2-dihexadec-9-enoyl-sn-glycerol 3-phosphate → CDP-1,2-dihexadec-9-enoylglycerol + Diphosphate in the cytosol. CDP-diacylglycerol synthetase (n-C16:1) (EC 2.7.7.41), encoded by Brachyspira_aalborgi_PC2022III__.RAST.CDS.1248.
- CDP-1,2-dihexadec-9-enoylglycerol + Glycerol 3-phosphate → CMP + H+ + Phosphatidylglycerophosphate (dihexadec-9-enoyl, n-C16:1) in the cytosol. Phosphatidylglycerol synthase (n-C16:1) (EC 2.7.8.5), encoded by Brachyspira_aalborgi_PC2022III__.RAST.CDS.1080 or Brachyspira_aalborgi_PC2022III__.RAST.CDS.1069.
- 1-hexadec-9-enoyl-sn-glycerol 3-phosphate + H2O → Glycerol 3-phosphate + H+ + Hexadecenoate (n-C16:1) in the cytosol. Lysophospholipase L1 (2-acylglycerophosphotidate, n-C16:1) (EC 3.1.1.5), encoded by Brachyspira_aalborgi_PC2022III__.RAST.CDS.658.
- Glycerol 3-phosphate + Octadecanoyl-ACP (n-C18:0ACP) → 1-octadecanoyl-sn-glycerol 3-phosphate + acyl carrier protein in the cytosol. glycerol-3-phosphate acyltransferase (C18:0) (EC 2.3.1.15), encoded by Brachyspira_aalborgi_PC2022III__.RAST.CDS.2069 and Brachyspira_aalborgi_PC2022III__.RAST.CDS.1656.
- 1-octadecanoyl-sn-glycerol 3-phosphate + Octadecanoyl-ACP (n-C18:0ACP) → acyl carrier protein + 1,2-dioctadecanoyl-sn-glycerol 3-phosphate in the cytosol. 1-octadecanoyl-sn-glycerol 3-phosphate O-acyltransferase (n-C18:0) (EC 2.3.1.51), encoded by Brachyspira_aalborgi_PC2022III__.RAST.CDS.676.
- 1-octadecanoyl-sn-glycerol 3-phosphate + H2O → Glycerol 3-phosphate + H+ + octadecanoate (n-C18:0) in the cytosol. Lysophospholipase L1 (2-acylglycerophosphotidate, n-C18:0) (EC 3.1.1.5), encoded by Brachyspira_aalborgi_PC2022III__.RAST.CDS.658.
- Glycerol 3-phosphate + cis-octadec-11-enoyl-[acyl-carrier protein] (n-C18:1) → 1-octadec-11-enoyl-sn-glycerol 3-phosphate + acyl carrier protein in the cytosol. glycerol-3-phosphate acyltransferase (C18:1) (EC 2.3.1.15), encoded by Brachyspira_aalborgi_PC2022III__.RAST.CDS.1656 and Brachyspira_aalborgi_PC2022III__.RAST.CDS.2069.
- 1-octadec-11-enoyl-sn-glycerol 3-phosphate + cis-octadec-11-enoyl-[acyl-carrier protein] (n-C18:1) → acyl carrier protein + 1,2-dioctadec-11-enoyl-sn-glycerol 3-phosphate in the cytosol. 1-octadec-7-enoyl-sn-glycerol 3-phosphate O-acyltransferase (n-C18:1) (EC 2.3.1.51), encoded by Brachyspira_aalborgi_PC2022III__.RAST.CDS.676.
- CTP + H+ + 1,2-dioctadec-11-enoyl-sn-glycerol 3-phosphate → CDP-1,2-dioctadec-11-enoylglycerol + Diphosphate in the cytosol. CDP-diacylglycerol synthetase (n-C18:1) (EC 2.7.7.41), encoded by Brachyspira_aalborgi_PC2022III__.RAST.CDS.1248.
- CDP-1,2-dioctadec-11-enoylglycerol + Glycerol 3-phosphate → CMP + H+ + Phosphatidylglycerophosphate (dioctadec-11-enoyl, n-C18:1) in the cytosol. Phosphatidylglycerol synthase (n-C18:1) (EC 2.7.8.5), encoded by Brachyspira_aalborgi_PC2022III__.RAST.CDS.1080 or Brachyspira_aalborgi_PC2022III__.RAST.CDS.1069.
- 1-octadec-11-enoyl-sn-glycerol 3-phosphate + H2O → Glycerol 3-phosphate + H+ + octadecenoate (n-C18:1) in the cytosol. Lysophospholipase L1 (2-acylglycerophosphotidate, n-C18:1) (EC 3.1.1.5), encoded by Brachyspira_aalborgi_PC2022III__.RAST.CDS.658.
- fa4coa,Anteiso-C15:0 CoA Anteisopentadecanoyl-CoA + Glycerol 3-phosphate + H+ → 1-anteisopentadecanoyl-sn-glycerol 3-phosphate (12-methyl-tetradecanoyl, anteiso-C15) + CoA in the cytosol. anteisopentadecanoyl-glycerol-3-phosphate O-acyltransferase (EC 2.3.1.15), encoded by Brachyspira_aalborgi_PC2022III__.RAST.CDS.1656 and Brachyspira_aalborgi_PC2022III__.RAST.CDS.2069.
- 1-anteisopentadecanoyl-sn-glycerol 3-phosphate (12-methyl-tetradecanoyl, anteiso-C15) + fa4coa,Anteiso-C15:0 CoA Anteisopentadecanoyl-CoA → CoA + H+ + 1,2-dianteisopentadecanoyl-sn-glycerol 3-phosphate (12-methyl-tetradecanoyl, anteiso-C15) in the cytosol. anteisopentadecanoyl-1-acylglycerol-3-phosphate O-acyltransferase (EC 2.3.1.51), encoded by Brachyspira_aalborgi_PC2022III__.RAST.CDS.676.
- CTP + H+ + 1,2-dianteisopentadecanoyl-sn-glycerol 3-phosphate (12-methyl-tetradecanoyl, anteiso-C15) → CDP-1,2-dianteisopentadecanoylglycerol (12-methyl-tetradecanoyl, anteiso-C15) + Diphosphate in the cytosol. anteisopentadecanoyl-phosphatidate cytidylyltransferase (EC 2.7.7.41), encoded by Brachyspira_aalborgi_PC2022III__.RAST.CDS.1248.
- CDP-1,2-dianteisopentadecanoylglycerol (12-methyl-tetradecanoyl, anteiso-C15) + Glycerol 3-phosphate → CMP + H+ + Phosphatidylglycerophosphate (12-methyl-tetradecanoyl, anteiso-C15) in the cytosol. anteisopentadecanoyl-CDPdiacylglycerolsn-glycerol-3-phosphate 3-phosphatidyltransferase (EC 2.7.8.5), encoded by Brachyspira_aalborgi_PC2022III__.RAST.CDS.1080 or Brachyspira_aalborgi_PC2022III__.RAST.CDS.1069.
- fa12coa,Anteiso-C17:0 CoA Anteisoheptadecanoyl-CoA + Glycerol 3-phosphate → 1-anteisoheptadecanoyl-sn-glycerol 3-phosphate (14-methyl-hexadecanoyl, anteiso-C17) + CoA in the cytosol. anteisoheptadecanoyl-glycerol-3-phosphate O-acyltransferase (EC 2.3.1.15), encoded by Brachyspira_aalborgi_PC2022III__.RAST.CDS.1656 and Brachyspira_aalborgi_PC2022III__.RAST.CDS.2069.
- 1-anteisoheptadecanoyl-sn-glycerol 3-phosphate (14-methyl-hexadecanoyl, anteiso-C17) + fa12coa,Anteiso-C17:0 CoA Anteisoheptadecanoyl-CoA → CoA + 1,2-dianteisoheptadecanoyl-sn-glycerol 3-phosphate (14-methyl-hexadecanoyl, anteiso-C17) in the cytosol. anteisoheptadecanoyl-1-acylglycerol-3-phosphate O-acyltransferase (EC 2.3.1.51), encoded by Brachyspira_aalborgi_PC2022III__.RAST.CDS.676.
- CTP + H+ + 1,2-dianteisoheptadecanoyl-sn-glycerol 3-phosphate (14-methyl-hexadecanoyl, anteiso-C17) → CDP-1,2-dianteisoheptadecanoylglycerol (14-methyl-hexadecanoyl, anteiso-C17) + Diphosphate in the cytosol. anteisoheptadecanoyl-phosphatidate cytidylyltransferase (EC 2.7.7.41), encoded by Brachyspira_aalborgi_PC2022III__.RAST.CDS.1248.
- CDP-1,2-dianteisoheptadecanoylglycerol (14-methyl-hexadecanoyl, anteiso-C17) + Glycerol 3-phosphate → CMP + H+ + Phosphatidylglycerophosphate (14-methyl-hexadecanoyl, anteiso-C17) in the cytosol. anteisoheptadecanoyl-CDPdiacylglycerolsn-glycerol-3-phosphate 3-phosphatidyltransferase (EC 2.7.8.5), encoded by Brachyspira_aalborgi_PC2022III__.RAST.CDS.1069 or Brachyspira_aalborgi_PC2022III__.RAST.CDS.1080.
- H2O + Phosphatidylglycerophosphate (14-methyl-hexadecanoyl, anteiso-C17) → Phosphatidylglycerol (14-methyl-hexadecanoyl, anteiso-C17) + phosphate in the cytosol. anteisoheptadecanoyl-Phosphatidylglycerophosphate phosphohydrolase (EC 3.1.3.27), no gene assigned.
- CDP-1,2-dianteisoheptadecanoylglycerol (14-methyl-hexadecanoyl, anteiso-C17) + L-serine → CMP + H+ + Phosphatidylserine (14-methyl-hexadecanoyl, anteiso-C17) in the cytosol. anteisoheptadecanoyl-CDPdiacylglycerol-serine O-phosphatidyltransferase (EC 2.7.8.8), no gene assigned.
- H+ + Phosphatidylserine (14-methyl-hexadecanoyl, anteiso-C17) → CO2 + Phosphatidylethanolamine (14-methyl-hexadecanoyl, anteiso-C17) in the cytosol. anteisoheptadecanoyl-phosphatidylserine decarboxylase (EC 4.1.1.65), no gene assigned.
- Glycerol 3-phosphate + H+ + fa1coa,Iso-C14:0 CoA Isotetradecanoyl-CoA → 1-isotetradecanoyl-sn-glycerol 3-phosphate (12-methyl-tridecanoyl, iso-C14) + CoA in the cytosol. isotetradecanoyl-glycerol-3-phosphate O-acyltransferase (EC 2.3.1.15), encoded by Brachyspira_aalborgi_PC2022III__.RAST.CDS.2069 and Brachyspira_aalborgi_PC2022III__.RAST.CDS.1656.
- 1-isotetradecanoyl-sn-glycerol 3-phosphate (12-methyl-tridecanoyl, iso-C14) + fa1coa,Iso-C14:0 CoA Isotetradecanoyl-CoA → CoA + H+ + 1,2-diisotetradecanoyl-sn-glycerol 3-phosphate (12-methyl-tridecanoyl, iso-C14) in the cytosol. isotetradecanoyl-1-acylglycerol-3-phosphate O-acyltransferase (EC 2.3.1.51), encoded by Brachyspira_aalborgi_PC2022III__.RAST.CDS.676.
- CTP + H+ + 1,2-diisotetradecanoyl-sn-glycerol 3-phosphate (12-methyl-tridecanoyl, iso-C14) → CDP-1,2-diisotetradecanoylglycerol (12-methyl-tridecanoyl, iso-C14) + Diphosphate in the cytosol. isotetradecanoyl-phosphatidate cytidylyltransferase (EC 2.7.7.41), encoded by Brachyspira_aalborgi_PC2022III__.RAST.CDS.1248.
- CDP-1,2-diisotetradecanoylglycerol (12-methyl-tridecanoyl, iso-C14) + Glycerol 3-phosphate → CMP + H+ + Phosphatidylglycerophosphate (12-methyltridecanoyl, iso-C14) in the cytosol. isotetradecanoyl-CDPdiacylglycerolsn-glycerol-3-phosphate 3-phosphatidyltransferase (EC 2.7.8.5), encoded by Brachyspira_aalborgi_PC2022III__.RAST.CDS.1080 or Brachyspira_aalborgi_PC2022III__.RAST.CDS.1069.
- Glycerol 3-phosphate + H+ + fa3coa,Iso-C15:0 CoA Isopentadecanoyl-CoA → 1-isopentadecanoyl-sn-glycerol 3-phosphate (13-methyl-tetradecanoyl, iso-C15) + CoA in the cytosol. isopentadecanoyl-glycerol-3-phosphate O-acyltransferase (EC 2.3.1.15), encoded by Brachyspira_aalborgi_PC2022III__.RAST.CDS.1656 and Brachyspira_aalborgi_PC2022III__.RAST.CDS.2069.
- 1-isopentadecanoyl-sn-glycerol 3-phosphate (13-methyl-tetradecanoyl, iso-C15) + fa3coa,Iso-C15:0 CoA Isopentadecanoyl-CoA → CoA + H+ + 1,2-diisopentadecanoyl-sn-glycerol 3-phosphate (13-methyl-tetradecanoyl, iso-C15) in the cytosol. isopentadecanoyl-1-acylglycerol-3-phosphate O-acyltransferase (EC 2.3.1.51), encoded by Brachyspira_aalborgi_PC2022III__.RAST.CDS.676.
- CTP + H+ + 1,2-diisopentadecanoyl-sn-glycerol 3-phosphate (13-methyl-tetradecanoyl, iso-C15) → CDP-1,2-diisopentadecanoylglycerol (13-methyl-tetradecanoyl, iso-C15) + Diphosphate in the cytosol. isopentadecanoyl-phosphatidate cytidylyltransferase (EC 2.7.7.41), encoded by Brachyspira_aalborgi_PC2022III__.RAST.CDS.1248.
- CDP-1,2-diisopentadecanoylglycerol (13-methyl-tetradecanoyl, iso-C15) + Glycerol 3-phosphate → CMP + H+ + Phosphatidylglycerophosphate (13-methyltetradecanoyl, iso-C15) in the cytosol. isopentadecanoyl-CDPdiacylglycerolsn-glycerol-3-phosphate 3-phosphatidyltransferase (EC 2.7.8.5), encoded by Brachyspira_aalborgi_PC2022III__.RAST.CDS.1080 or Brachyspira_aalborgi_PC2022III__.RAST.CDS.1069.
- Glycerol 3-phosphate + H+ + fa6coa,Iso-C16:0 CoA Isohexadecanoyl-CoA → 1-isohexadecanoyl-sn-glycerol 3-phosphate (14-methyl-pentadecanoyl, iso-C16) + CoA in the cytosol. isohexadecanoyl-glycerol-3-phosphate O-acyltransferase (EC 2.3.1.15), encoded by Brachyspira_aalborgi_PC2022III__.RAST.CDS.1656 and Brachyspira_aalborgi_PC2022III__.RAST.CDS.2069.
- 1-isohexadecanoyl-sn-glycerol 3-phosphate (14-methyl-pentadecanoyl, iso-C16) + fa6coa,Iso-C16:0 CoA Isohexadecanoyl-CoA → CoA + H+ + 1,2-diisohexadecanoyl-sn-glycerol 3-phosphate (14-methyl-pentadecanoyl, iso-C16) in the cytosol. isohexadecanoyl-1-acylglycerol-3-phosphate O-acyltransferase (EC 2.3.1.51), encoded by Brachyspira_aalborgi_PC2022III__.RAST.CDS.676.
- CTP + H+ + 1,2-diisohexadecanoyl-sn-glycerol 3-phosphate (14-methyl-pentadecanoyl, iso-C16) → CDP-1,2-diisohexadecanoylglycerol (14-methyl-pentadecanoyl, iso-C16) + Diphosphate in the cytosol. isohexadecanoyl-phosphatidate cytidylyltransferase (EC 2.7.7.41), encoded by Brachyspira_aalborgi_PC2022III__.RAST.CDS.1248.
- CDP-1,2-diisohexadecanoylglycerol (14-methyl-pentadecanoyl, iso-C16) + Glycerol 3-phosphate → CMP + H+ + Phosphatidylglycerophosphate (14-methylpentadecanoyl, iso-C16) in the cytosol. isohexadecanoyl-CDPdiacylglycerolsn-glycerol-3-phosphate 3-phosphatidyltransferase (EC 2.7.8.5), encoded by Brachyspira_aalborgi_PC2022III__.RAST.CDS.1069 or Brachyspira_aalborgi_PC2022III__.RAST.CDS.1080.
- Glycerol 3-phosphate + fa11coa, Iso-C17:0 CoA Isoheptadecanoyl-CoA → 1-isoheptadecanoyl-sn-glycerol 3-phosphate (15-methyl-hexadecanoyl, iso-C17) + CoA in the cytosol. isoheptadecanoyl-glycerol-3-phosphate O-acyltransferase (EC 2.3.1.15), encoded by Brachyspira_aalborgi_PC2022III__.RAST.CDS.2069 and Brachyspira_aalborgi_PC2022III__.RAST.CDS.1656.
- 1-isoheptadecanoyl-sn-glycerol 3-phosphate (15-methyl-hexadecanoyl, iso-C17) + fa11coa, Iso-C17:0 CoA Isoheptadecanoyl-CoA → CoA + 1,2-diisoheptadecanoyl-sn-glycerol 3-phosphate (15-methyl-hexadecanoyl, iso-C17) in the cytosol. isoheptadecanoyl-1-acylglycerol-3-phosphate O-acyltransferase (EC 2.3.1.51), encoded by Brachyspira_aalborgi_PC2022III__.RAST.CDS.676.
- CTP + H+ + 1,2-diisoheptadecanoyl-sn-glycerol 3-phosphate (15-methyl-hexadecanoyl, iso-C17) → CDP-1,2-diisoheptadecanoylglycerol (15-methyl-hexadecanoyl, iso-C17) + Diphosphate in the cytosol. isoheptadecanoyl-phosphatidate cytidylyltransferase (EC 2.7.7.41), encoded by Brachyspira_aalborgi_PC2022III__.RAST.CDS.1248.
- CDP-1,2-diisoheptadecanoylglycerol (15-methyl-hexadecanoyl, iso-C17) + Glycerol 3-phosphate → CMP + H+ + Phosphatidylglycerophosphate (15-methyl-hexadecanoyl, iso-C17) in the cytosol. isoheptadecanoyl-CDPdiacylglycerolsn-glycerol-3-phosphate 3-phosphatidyltransferase (EC 2.7.8.5), encoded by Brachyspira_aalborgi_PC2022III__.RAST.CDS.1080 or Brachyspira_aalborgi_PC2022III__.RAST.CDS.1069.
- H2O + Phosphatidylglycerophosphate (15-methyl-hexadecanoyl, iso-C17) → Phosphatidylglycerol (15-methyl-hexadecanoyl, iso-C17) + phosphate in the cytosol. isoheptadecanoyl-Phosphatidylglycerophosphate phosphohydrolase (EC 3.1.3.27), no gene assigned.
- CDP-1,2-diisoheptadecanoylglycerol (15-methyl-hexadecanoyl, iso-C17) + L-serine → CMP + H+ + Phosphatidylserine (15-methyl-hexadecanoyl, iso-C17) in the cytosol. isoheptadecanoyl-CDPdiacylglycerol-serine O-phosphatidyltransferase (EC 2.7.8.8), no gene assigned.
- H+ + Phosphatidylserine (15-methyl-hexadecanoyl, iso-C17) → CO2 + Phosphatidylethanolamine (15-methyl-hexadecanoyl, iso-C17) in the cytosol. isoheptadecanoyl-phosphatidylserine decarboxylase (EC 4.1.1.65), no gene assigned.
- Glycerol 3-phosphate + NAD+ ⇌ Dihydroxyacetone phosphate + H+ + NADH in the cytosol. Glycerol-3-Phosphate Dehydrogenase (NAD) (EC 1.1.1.94), encoded by Brachyspira_aalborgi_PC2022III__.RAST.CDS.844.
- Glycerol 3-phosphate + NADP+ → Dihydroxyacetone phosphate + H+ + NADPH in the cytosol. glycerol-3-phosphate dehydrogenase (NADP) (EC 1.1.1.94), encoded by Brachyspira_aalborgi_PC2022III__.RAST.CDS.844.
- CDP-1,2-dioctadecanoylglycerol + L-serine → CMP + H+ + phosphatidylserine (dioctadecanoyl, n-C18:0) in the cytosol. Phosphatidylserine syntase (n-C18:0) (EC 2.7.8.8), no gene assigned.
- H+ + phosphatidylserine (dioctadecanoyl, n-C18:0) → CO2 + phosphatidylethanolamine (dioctadecanoyl, n-C18:0) in the cytosol. Phosphatidylserine decarboxylase (n-C18:0) (EC 4.1.1.65), no gene assigned.
- Acetyl-CoA + H2O + 2,3,4,5-Tetrahydrodipicolinate ⇌ N Acetyl L 2 amino 6 oxopimelate + CoA in the cytosol. apolipoprotein N acyl transferase (EC 2.3.1.-), encoded by Brachyspira_aalborgi_PC2022III__.RAST.CDS.192.
- sn-Glycero-3-phosphocholine + H2O → Choline + Glycerol 3-phosphate + H+ in the cytosol. Glycerophosphodiester Phosphodiesterase (Glycerophosphocholine) (EC 3.1.4.2, 3.1.4.46), encoded by Brachyspira_aalborgi_PC2022III__.RAST.CDS.2002.
- 1-Acyl-sn-glycero-3-phosphoethanolamine (n-C12:0) + H2O → laurate + sn-Glycero-3-phosphoethanolamine + H+ in the cytosol. Lysophospholipase L1 (2-acylglycerophosphoethanolamine, n-C12:0) (EC 3.1.1.5), encoded by Brachyspira_aalborgi_PC2022III__.RAST.CDS.658.
- sn-Glycero-3-phosphoethanolamine + H2O → Ethanolamine + Glycerol 3-phosphate + H+ in the cytosol. Glycerophosphodiester phosphodiesterase (Glycerophosphoethanolamine) (EC 3.1.4.46), encoded by Brachyspira_aalborgi_PC2022III__.RAST.CDS.2002.
- 1-Acyl-sn-glycero-3-phosphoethanolamine (n-C14:0) + H2O → sn-Glycero-3-phosphoethanolamine + H+ + tetradecanoate (n-C14:0) in the cytosol. Lysophospholipase L1 (2-acylglycerophosphoethanolamine, n-C14:0) (EC 3.1.1.5), encoded by Brachyspira_aalborgi_PC2022III__.RAST.CDS.658.
- 1-Acyl-sn-glycero-3-phosphoethanolamine (n-C14:1) + H2O → sn-Glycero-3-phosphoethanolamine + H+ + tetradecenoate (n-C14:1) in the cytosol. Lysophospholipase L1 (2-acylglycerophosphoethanolamine, n-C14:1) (EC 3.1.1.5), encoded by Brachyspira_aalborgi_PC2022III__.RAST.CDS.658.
- 1-Acyl-sn-glycero-3-phosphoethanolamine (n-C16:0) + H2O → sn-Glycero-3-phosphoethanolamine + H+ + Hexadecanoate (n-C16:0) in the cytosol. Lysophospholipase L1 (2-acylglycerophosphoethanolamine, n-C16:0) (EC 3.1.1.5), encoded by Brachyspira_aalborgi_PC2022III__.RAST.CDS.658.
- 1-Acyl-sn-glycero-3-phosphoethanolamine (n-C16:1) + H2O → sn-Glycero-3-phosphoethanolamine + H+ + Hexadecenoate (n-C16:1) in the cytosol. Lysophospholipase L1 (2-acylglycerophosphoethanolamine, n-C16:1) (EC 3.1.1.5), encoded by Brachyspira_aalborgi_PC2022III__.RAST.CDS.658.
- 1-Acyl-sn-glycero-3-phosphoethanolamine (n-C18:0) + H2O → sn-Glycero-3-phosphoethanolamine + H+ + octadecanoate (n-C18:0) in the cytosol. Lysophospholipase L1 (2-acylglycerophosphoethanolamine, n-C18:0) (EC 3.1.1.5), encoded by Brachyspira_aalborgi_PC2022III__.RAST.CDS.658.
- 1-Acyl-sn-glycero-3-phosphoethanolamine (n-C18:1) + H2O → sn-Glycero-3-phosphoethanolamine + H+ + octadecenoate (n-C18:1) in the cytosol. Lysophospholipase L1 (2-acylglycerophosphoethanolamine, n-C18:1) (EC 3.1.1.5), encoded by Brachyspira_aalborgi_PC2022III__.RAST.CDS.658.
- 1-Acyl-sn-glycero-3-phosphoglycerol (n-C12:0) + H2O → laurate + Glycerophosphoglycerol + H+ in the cytosol. Lysophospholipase L1 (2-acylglycerophosphoglycerol, n-C12:0) (EC 3.1.1.5), encoded by Brachyspira_aalborgi_PC2022III__.RAST.CDS.658.
- Glycerophosphoglycerol + H2O → Glycerol 3-phosphate + Glycerol + H+ in the cytosol. Glycerophosphodiester phosphodiesterase (Glycerophosphoglycerol) (EC 3.1.4.46), encoded by Brachyspira_aalborgi_PC2022III__.RAST.CDS.2002.
- 1-Acyl-sn-glycero-3-phosphoglycerol (n-C14:0) + H2O → Glycerophosphoglycerol + H+ + tetradecanoate (n-C14:0) in the cytosol. Lysophospholipase L1 (2-acylglycerophosphoglycerol, n-C14:0) (EC 3.1.1.5), encoded by Brachyspira_aalborgi_PC2022III__.RAST.CDS.658.
- 1-Acyl-sn-glycero-3-phosphoglycerol (n-C14:1) + H2O → Glycerophosphoglycerol + H+ + tetradecenoate (n-C14:1) in the cytosol. Lysophospholipase L1 (2-acylglycerophosphoglycerol, n-C14:1) (EC 3.1.1.5), encoded by Brachyspira_aalborgi_PC2022III__.RAST.CDS.658.
- 1-Acyl-sn-glycero-3-phosphoglycerol (n-C16:0) + H2O → Glycerophosphoglycerol + H+ + Hexadecanoate (n-C16:0) in the cytosol. Lysophospholipase L1 (2-acylglycerophosphoglycerol, n-C16:0) (EC 3.1.1.5), encoded by Brachyspira_aalborgi_PC2022III__.RAST.CDS.658.
- 1-Acyl-sn-glycero-3-phosphoglycerol (n-C16:1) + H2O → Glycerophosphoglycerol + H+ + Hexadecenoate (n-C16:1) in the cytosol. Lysophospholipase L1 (2-acylglycerophosphoglycerol, n-C16:1) (EC 3.1.1.5), encoded by Brachyspira_aalborgi_PC2022III__.RAST.CDS.658.
- 1-Acyl-sn-glycero-3-phosphoglycerol (n-C18:0) + H2O → Glycerophosphoglycerol + H+ + octadecanoate (n-C18:0) in the cytosol. Lysophospholipase L1 (2-acylglycerophosphoglycerol, n-C18:0) (EC 3.1.1.5), encoded by Brachyspira_aalborgi_PC2022III__.RAST.CDS.658.
- 1-Acyl-sn-glycero-3-phosphoglycerol (n-C18:1) + H2O → Glycerophosphoglycerol + H+ + octadecenoate (n-C18:1) in the cytosol. Lysophospholipase L1 (2-acylglycerophosphoglycerol, n-C18:1) (EC 3.1.1.5), encoded by Brachyspira_aalborgi_PC2022III__.RAST.CDS.658.
- 2-dodecanoyl-sn-glycerol 3-phosphate + H2O → laurate + Glycerol 3-phosphate + 2 H+ in the cytosol. Lysophospholipase L2 (2-acylglycerophosphotidate, n-C12:0) (EC 3.1.1.5), encoded by Brachyspira_aalborgi_PC2022III__.RAST.CDS.658.
- 2-tetradecanoyl-sn-glycerol 3-phosphate + H2O → Glycerol 3-phosphate + 2 H+ + tetradecanoate (n-C14:0) in the cytosol. Lysophospholipase L2 (2-acylglycerophosphotidate, n-C14:0) (EC 3.1.1.5), encoded by Brachyspira_aalborgi_PC2022III__.RAST.CDS.658.
- 2-tetradec-7-enoyl-sn-glycerol 3-phosphate + H2O → Glycerol 3-phosphate + 2 H+ + tetradecenoate (n-C14:1) in the cytosol. Lysophospholipase L2 (2-acylglycerophosphotidate, n-C14:1) (EC 3.1.1.5), encoded by Brachyspira_aalborgi_PC2022III__.RAST.CDS.658.
- 2-hexadecanoyl-sn-glycerol 3-phosphate + H2O → Glycerol 3-phosphate + 2 H+ + Hexadecanoate (n-C16:0) in the cytosol. Lysophospholipase L2 (2-acylglycerophosphotidate, n-C16:0) (EC 3.1.1.5), encoded by Brachyspira_aalborgi_PC2022III__.RAST.CDS.658.
- 2-hexadec-9-enoyl-sn-glycerol 3-phosphate + H2O → Glycerol 3-phosphate + 2 H+ + Hexadecenoate (n-C16:1) in the cytosol. Lysophospholipase L2 (2-acylglycerophosphotidate, n-C16:1) (EC 3.1.1.5), encoded by Brachyspira_aalborgi_PC2022III__.RAST.CDS.658.
- 2-octadecanoyl-sn-glycerol 3-phosphate + H2O → Glycerol 3-phosphate + 2 H+ + octadecanoate (n-C18:0) in the cytosol. Lysophospholipase L2 (2-acylglycerophosphotidate, n-C18:0) (EC 3.1.1.5), encoded by Brachyspira_aalborgi_PC2022III__.RAST.CDS.658.
- 2-octadec-11-enoyl-sn-glycerol 3-phosphate + H2O → Glycerol 3-phosphate + 2 H+ + octadecenoate (n-C18:1) in the cytosol. Lysophospholipase L2 (2-acylglycerophosphotidate, n-C18:1) (EC 3.1.1.5), encoded by Brachyspira_aalborgi_PC2022III__.RAST.CDS.658.
- 2-Acyl-sn-glycero-3-phosphoethanolamine (n-C12:0) + H2O → laurate + sn-Glycero-3-phosphoethanolamine + H+ in the cytosol. Lysophospholipase L2 (2-acylglycerophosphoethanolamine, n-C12:0) (EC 3.1.1.5), encoded by Brachyspira_aalborgi_PC2022III__.RAST.CDS.658.
- 2-Acyl-sn-glycero-3-phosphoethanolamine (n-C14:0) + H2O → sn-Glycero-3-phosphoethanolamine + H+ + tetradecanoate (n-C14:0) in the cytosol. Lysophospholipase L2 (2-acylglycerophosphoethanolamine, n-C14:0) (EC 3.1.1.5), encoded by Brachyspira_aalborgi_PC2022III__.RAST.CDS.658.
- 2-Acyl-sn-glycero-3-phosphoethanolamine (n-C14:1) + H2O → sn-Glycero-3-phosphoethanolamine + H+ + tetradecenoate (n-C14:1) in the cytosol. Lysophospholipase L2 (2-acylglycerophosphoethanolamine, n-C14:1) (EC 3.1.1.5), encoded by Brachyspira_aalborgi_PC2022III__.RAST.CDS.658.
- 2-Acyl-sn-glycero-3-phosphoethanolamine (n-C16:0) + H2O → sn-Glycero-3-phosphoethanolamine + H+ + Hexadecanoate (n-C16:0) in the cytosol. Lysophospholipase L2 (2-acylglycerophosphoethanolamine, n-C16:0) (EC 3.1.1.5), encoded by Brachyspira_aalborgi_PC2022III__.RAST.CDS.658.
- 2-Acyl-sn-glycero-3-phosphoethanolamine (n-C16:1) + H2O → sn-Glycero-3-phosphoethanolamine + H+ + Hexadecenoate (n-C16:1) in the cytosol. Lysophospholipase L2 (2-acylglycerophosphoethanolamine, n-C16:1) (EC 3.1.1.5), encoded by Brachyspira_aalborgi_PC2022III__.RAST.CDS.658.
- 2-Acyl-sn-glycero-3-phosphoethanolamine (n-C18:0) + H2O → sn-Glycero-3-phosphoethanolamine + H+ + octadecanoate (n-C18:0) in the cytosol. Lysophospholipase L2 (2-acylglycerophosphoethanolamine, n-C18:0) (EC 3.1.1.5), encoded by Brachyspira_aalborgi_PC2022III__.RAST.CDS.658.
- 2-Acyl-sn-glycero-3-phosphoethanolamine (n-C18:1) + H2O → sn-Glycero-3-phosphoethanolamine + H+ + octadecenoate (n-C18:1) in the cytosol. Lysophospholipase L2 (2-acylglycerophosphoethanolamine, n-C18:1) (EC 3.1.1.5), encoded by Brachyspira_aalborgi_PC2022III__.RAST.CDS.658.
- 2-Acyl-sn-glycero-3-phosphoglycerol (n-C12:0) + H2O → laurate + Glycerophosphoglycerol + H+ in the cytosol. Lysophospholipase L2 (2-acylglycerophosphoglycerol, n-C12:0) (EC 3.1.1.5), encoded by Brachyspira_aalborgi_PC2022III__.RAST.CDS.658.
- 2-Acyl-sn-glycero-3-phosphoglycerol (n-C14:0) + H2O → Glycerophosphoglycerol + H+ + tetradecanoate (n-C14:0) in the cytosol. Lysophospholipase L2 (2-acylglycerophosphoglycerol, n-C14:0) (EC 3.1.1.5), encoded by Brachyspira_aalborgi_PC2022III__.RAST.CDS.658.
- 2-Acyl-sn-glycero-3-phosphoglycerol (n-C14:1) + H2O → Glycerophosphoglycerol + H+ + tetradecenoate (n-C14:1) in the cytosol. Lysophospholipase L2 (2-acylglycerophosphoglycerol, n-C14:1) (EC 3.1.1.5), encoded by Brachyspira_aalborgi_PC2022III__.RAST.CDS.658.
- 2-Acyl-sn-glycero-3-phosphoglycerol (n-C16:0) + H2O → Glycerophosphoglycerol + H+ + Hexadecanoate (n-C16:0) in the cytosol. Lysophospholipase L2 (2-acylglycerophosphoglycerol, n-C16:0) (EC 3.1.1.5), encoded by Brachyspira_aalborgi_PC2022III__.RAST.CDS.658.
- 2-Acyl-sn-glycero-3-phosphoglycerol (n-C16:1) + H2O → Glycerophosphoglycerol + H+ + Hexadecenoate (n-C16:1) in the cytosol. Lysophospholipase L2 (2-acylglycerophosphoglycerol, n-C16:1) (EC 3.1.1.5), encoded by Brachyspira_aalborgi_PC2022III__.RAST.CDS.658.
- 2-Acyl-sn-glycero-3-phosphoglycerol (n-C18:0) + H2O → Glycerophosphoglycerol + H+ + octadecanoate (n-C18:0) in the cytosol. Lysophospholipase L2 (2-acylglycerophosphoglycerol, n-C18:0) (EC 3.1.1.5), encoded by Brachyspira_aalborgi_PC2022III__.RAST.CDS.658.
- 2-Acyl-sn-glycero-3-phosphoglycerol (n-C18:1) + H2O → Glycerophosphoglycerol + H+ + octadecenoate (n-C18:1) in the cytosol. Lysophospholipase L2 (2-acylglycerophosphoglycerol, n-C18:1) (EC 3.1.1.5), encoded by Brachyspira_aalborgi_PC2022III__.RAST.CDS.658.

Genes: Brachyspira_aalborgi_PC2022III__.RAST.CDS.917, Brachyspira_aalborgi_PC2022III__.RAST.CDS.676, Brachyspira_aalborgi_PC2022III__.RAST.CDS.192, Brachyspira_aalborgi_PC2022III__.RAST.CDS.2071, Brachyspira_aalborgi_PC2022III__.RAST.CDS.1248, Brachyspira_aalborgi_PC2022III__.RAST.CDS.1656, Brachyspira_aalborgi_PC2022III__.RAST.CDS.2069, Brachyspira_aalborgi_PC2022III__.RAST.CDS.844, Brachyspira_aalborgi_PC2022III__.RAST.CDS.449, Brachyspira_aalborgi_PC2022III__.RAST.CDS.1796, Brachyspira_aalborgi_PC2022III__.RAST.CDS.2002, Brachyspira_aalborgi_PC2022III__.RAST.CDS.658, Brachyspira_aalborgi_PC2022III__.RAST.CDS.1069, Brachyspira_aalborgi_PC2022III__.RAST.CDS.1080